One subsystem of EMBL GEMs Bacillus farraginis DSM 16013, a genome-scale metabolic model of Bacillus farraginis DSM 16013: 89 reactions and 89 genes.
The model file names no subsystems; reactions are grouped by the subsystem or pathway that their identifiers have in BiGG, VMH, KEGG or MetaCyc, so a group may be only a fragment of its pathway.

- H+ + NADH + 2-Dehydro-D-gluconate → D-Gluconate + NAD+ in the cytosol. 2-dehydro-D-gluconate reductase (NADH), encoded by WP_058004092.1.
- 5-Dehydro-D-gluconate + H+ + NADPH ⇌ D-Gluconate + NADP+ in the cytosol. 5-dehydro-D-gluconate reductase (EC 1.1.1.69), encoded by WP_058006205.1.
- ATP + D-Gluconate → 6-Phospho-D-gluconate + ADP + H+ in the cytosol. Gluconokinase (EC 2.7.1.12), encoded by WP_058004148.1.
- H+ + NADPH + 2-Dehydro-D-gluconate → D-Gluconate + NADP+ in the cytosol. 2-dehydro-D-gluconate reductase (NADPH) (EC 1.1.1.215), encoded by WP_058004092.1.
- D-Ribulose 5-phosphate ⇌ D-Arabinose 5-phosphate in the cytosol. Arabinose-5-phosphate isomerase (EC 5.3.1.13), encoded by WP_083498389.1.
- Arbutin 6-phosphate + H2O → D-Glucose 6-phosphate + Hydroquinone in the cytosol. Arbutin 6-phosphate glucohydrolase (EC 3.2.1.86), encoded by WP_058003497.1 or WP_058005713.1.
- Fructoselysine Phosphate + H2O ⇌ D-Glucose 6-phosphate + L-Lysine in the cytosol. Fructoselysine phosphate deglycase, encoded by WP_058004851.1.
- D-Glucose 1-phosphate ⇌ D-Glucose 6-phosphate in the cytosol. Phosphoglucomutase (EC 5.4.2.5), encoded by WP_058004325.1.
- N-acetylmuramate 6-phosphate + H2O → N-Acetyl-D-glucosamine 6-phosphate + D-Lactate in the cytosol. N-acetylmuramate 6-phosphate hydrolase (EC 4.2.1.126), encoded by WP_058005731.1.
- N-Acetyl-D-glucosamine 6-phosphate + H2O → Acetate + D-Glucosamine 6-phosphate in the cytosol. N-acetylglucosamine-6-phosphate deacetylase (EC 3.5.1.25), encoded by WP_058005198.1.
- D-Glucosamine 6-phosphate + H2O → D-Fructose 6-phosphate + Ammonium in the cytosol. Glucosamine-6-phosphate deaminase (EC 3.5.99.6), encoded by WP_058005197.1.
- D-Fructose 6-phosphate + H2O → D-Fructose + Phosphate in the cytosol. D-fructose 6-phosphate phosphatase, encoded by WP_058006665.1.
- ATP + D-Fructose → ADP + D-Fructose 6-phosphate + H+ in the cytosol. Hexokinase (D-fructose:ATP) (EC 2.7.1.4), encoded by WP_058004567.1.
- D-Mannitol 1-phosphate + NAD+ ⇌ D-Fructose 6-phosphate + H+ + NADH in the cytosol. Mannitol-1-phosphate 5-dehydrogenase (EC 1.1.1.17), encoded by WP_058003217.1.
- D-Mannose 6-phosphate ⇌ D-Fructose 6-phosphate in the cytosol. Mannose-6-phosphate isomerase (EC 5.3.1.8), encoded by WP_058004565.1.
- D-Glucose ⇌ D-Fructose in the cytosol. Xylose isomerase (EC 5.3.1.5), encoded by WP_058003473.1.
- N-Acetyl-D-mannosamine 6-phosphate ⇌ N-Acetyl-D-glucosamine 6-phosphate in the cytosol. N-acetylmannosamine 6-phosphate epimerase (EC 5.1.3.9), encoded by WP_058003468.1.
- N-Acetylneuraminate → N-Acetyl-D-mannosamine + Pyruvate in the cytosol. N-Acetylneuraminate lyase (EC 4.1.3.3), no gene assigned.
- N-Acetyl-D-mannosamine + ATP → N-Acetyl-D-mannosamine 6-phosphate + ADP + H+ in the cytosol. N-acetyl-D-mannosamine kinase (EC 2.7.1.60), encoded by WP_058002873.1.
- Methylisocitrate ⇌ Pyruvate + Succinate in the cytosol. Methylisocitrate lyase (EC 4.1.3.30), encoded by WP_058004916.1 or WP_058005108.1.
- Propanoyl-CoA + Succinate → Propionate (n-C3:0) + Succinyl-CoA in the cytosol. Propanoyl-CoA: succinate CoA-transferase (EC 2.8.3.1), encoded by WP_058006934.1.
- ADP + Propanoyl phosphate ⇌ ATP + Propionate (n-C3:0) in the cytosol. Propionate kinase (EC 2.7.2.15), no gene assigned.
- Succinyl-CoA → (S)-Methylmalonyl-CoA in the cytosol. Methylmalonyl-CoA mutase, encoded by WP_083498329.1.
- (R)-Methylmalonyl-CoA ⇌ (S)-Methylmalonyl-CoA in the cytosol. Methylmalonyl-CoA epimerase (EC 5.1.99.1), encoded by WP_058002254.1.
- Succinyl-CoA → (R)-Methylmalonyl-CoA in the cytosol. Methylmalonyl-CoA mutase (EC 5.4.99.2), encoded by WP_058005339.1 or WP_083498329.1 or (WP_058002251.1 and WP_083498329.1).
- NAD+ + Butanol ⇌ Butanal + H+ + NADH in the cytosol. Alcohol dehydrogenase (butanol) (EC 1.1.1, 1.1.1.-), no gene assigned.
- Butanal + H2O + NAD+ → Butyrate (n-C4:0) + 2 H+ + NADH in the cytosol. Aldehyde dehydrogenase (butanal, NAD), encoded by WP_058004374.1 or WP_083498421.1.
- Allantoate + 2 H+ + 2 H2O → CO2 + 2 Ammonium + (-)-Ureidoglycolate in the cytosol. Allantoate amidohydrolase (EC 3.5.3.9), encoded by WP_058002998.1 or WP_058003346.1 or WP_058003753.1.
- NAD+ + (-)-Ureidoglycolate → H+ + NADH + Oxalureate in the cytosol. Ureidoglycolate dehydrogenase (EC 1.1.1.350), encoded by WP_058002891.1.
- D Arabinose ⇌ D-Ribulose in the cytosol. L-fucose isomerase (EC 5.3.1.3), encoded by WP_058002748.1.
- L-Arginine + H2O → L-Citrulline + Ammonium in the cytosol. Arginine deiminase (EC 3.5.3.6), encoded by WP_058006258.1.
- H2O + 6pgg c → D-Glucose 6-phosphate + D-Glucose in the cytosol. 6-phospho-beta-glucosidase, encoded by WP_058003497.1 or WP_058005713.1.
- H2O + Cyclic diguanosine monophosphate → H+ + 5-Phosphoguanylyl(3->5)guanosine in the cytosol. 3,5-cyclic-nucleotide phosphodiesterase, encoded by WP_058004018.1 or WP_058004340.1 or WP_058004573.1 or WP_058004783.1 or WP_058006815.1 or WP_058006877.1 or WP_078109197.1 or WP_079991164.1.
- Cytidine + H2O → Cytosine + D-Ribose in the cytosol. Cytidine hydrolase (EC 3.2.2.8), encoded by WP_058004720.1 or WP_058005055.1.
- ATP + D-Ribose → ADP + H+ + Alpha-D-Ribose 5-phosphate in the cytosol. Ribokinase (EC 2.7.1.15), encoded by WP_058003751.1.
- Alpha-D-Ribose 1-phosphate ⇌ Alpha-D-Ribose 5-phosphate in the cytosol. Phosphopentomutase (EC 5.4.2, 5.4.2.2, 5.4.2.7), encoded by WP_058002298.1.
- H2O + Alpha-D-Ribose 5-phosphate → Phosphate + D-Ribose in the cytosol. Ribose 5-phosphate phosphatase, encoded by WP_058006665.1.
- 2-Dehydro-3-deoxy-D-gluconate + ATP → 2-Dehydro-3-deoxy-D-gluconate 6-phosphate + ADP + H+ in the cytosol. 2-dehydro-3-deoxygluconokinase (EC 2.7.1.45), encoded by WP_058003349.1.
- 2,4-Dihydroxyhept-2-enedioate → Pyruvate + Succinic semialdehyde in the cytosol. 2,4-dihydroxyhept-2-ene-1,7-dioic acid aldolase (EC 4.1.2.52), no gene assigned.
- ATP + Deoxyribose → 2-Deoxy-D-ribose 5-phosphate + ADP + H+ in the cytosol. Deoxyribokinase (EC 2.7.1.15), encoded by WP_058003751.1.
- 2-Deoxy-D-ribose 5-phosphate → Acetaldehyde + Glyceraldehyde 3-phosphate in the cytosol. Deoxyribose-phosphate aldolase (EC 4.1.2.4), encoded by WP_058002133.1.
- Acetaldehyde + H2O + NAD+ → Acetate + 2 H+ + NADH in the cytosol. Aldehyde dehydrogenase (acetaldehyde, NAD) (EC 1.2.1.5), encoded by WP_058003114.1 or WP_058004374.1 or WP_058005046.1 or WP_083498421.1.
- D-Tagatose 1,6-biphosphate ⇌ Dihydroxyacetone phosphate + Glyceraldehyde 3-phosphate in the cytosol. Tagatose-bisphosphate aldolase (EC 4.1.2.40), encoded by WP_058003484.1.
- Dihydroxyacetone phosphate + H2O → Dihydroxyacetone + Phosphate in the cytosol. Alkaline phosphatase (EC 3.1.3.2), encoded by WP_058004535.1 or WP_058005294.1.
- 2-Deoxy-D-ribose 1-phosphate ⇌ 2-Deoxy-D-ribose 5-phosphate in the cytosol. Phosphopentomutase 2 (deoxyribose) (EC 5.4.2.7), encoded by WP_058002298.1.
- H2O + Sucrose 6-phosphate → D-Fructose + D-Glucose 6-phosphate in the cytosol. Beta-fructofuranosidase (EC 3.2.1.26), encoded by WP_058006182.1.
- Formyl-CoA + Oxalate ⇌ Formate + Oxalyl-CoA in the cytosol. Formyl-CoA Transferase (EC 2.8.3.16), encoded by WP_058004971.1.
- ATP + D-Fructose 1-phosphate → ADP + D-Fructose 1,6-bisphosphate + H+ in the cytosol. Fructose-1-phosphate kinase (EC 2.7.1.56), encoded by WP_058004289.1 or WP_065107283.1.
- ATP + Fructoselysine → ADP + Fructoselysine Phosphate + H+ in the cytosol. Fructoselysine Kinase, encoded by WP_058004855.1.
- 4-Hydroxy-2-oxopentanoate → Acetaldehyde + Pyruvate in the cytosol. 4-hydroxy-2-oxopentanoate aldolase (EC 4.1.3.39), no gene assigned.
- H+ + Hydroxypyruvate + NADH → (R)-Glycerate + NAD+ in the cytosol. Hydroxypyruvate reductase (NADH) (EC 1.1.1.81), encoded by WP_058003858.1 or WP_058004092.1.
- H+ + Hydroxypyruvate + NADPH → (R)-Glycerate + NADP+ in the cytosol. Hydroxypyruvate reductase (NADPH) (EC 1.1.1.81), encoded by WP_058004092.1.
- Myo-Inositol + NADP+ ⇌ H+ + NADPH + 2-Inosose in the cytosol. Ketoinositol reductase, encoded by WP_058003466.1 or WP_058006721.1.
- H2O + Lactose → D-Galactose + D-Glucose in the cytosol. B-galactosidase (EC 3.2.1.23), encoded by WP_058003534.1.
- ATP + D-Galactose ⇌ ADP + Alpha-D-Galactose 1-phosphate + H+ in the cytosol. Galactokinase (EC 2.7.1.6), encoded by WP_058003520.1 or WP_083498464.1.
- Alpha-D-Galactose 1-phosphate + UDPglucose ⇌ D-Glucose 1-phosphate + UDPgalactose in the cytosol. UDPglucose--hexose-1-phosphate uridylyltransferase (EC 2.7.7.12), no gene assigned.
- UDPglucose ⇌ UDPgalactose in the cytosol. UDPglucose 4-epimerase (EC 5.1.3.2), encoded by WP_058003721.1 or WP_058003728.1 or WP_058004832.1 or WP_058004837.1 or WP_058005488.1 or WP_058005741.1.
- H2O + L-Lactaldehyde + NAD+ → 2 H+ + L-Lactate + NADH in the cytosol. Lactaldehyde dehydrogenase (EC 1.2.1.22), encoded by WP_058004374.1 or WP_083498421.1.
- H+ + L-Lactaldehyde + NADH ⇌ (S)-Propane-1,2-diol + NAD+ in the cytosol. Lacaldehyde reductase (S-propane-1,2-diol forming) (EC 1.1.1.77), encoded by WP_058002633.1 or WP_058005046.1.
- H2O + Oxaloacetate + Propanoyl-CoA → 2-Methylcitrate + CoA + H+ in the cytosol. 2-methylcitrate synthase (EC 2.3.3.5), no gene assigned.
- H2O + Maltoheptaose → D-Glucose + Maltohexaose in the cytosol. Maltodextrin glucosidase (maltoheptaose) (EC 3.2.1.20), encoded by WP_058002837.1 or WP_058005688.1.
- H2O + Maltohexaose → D-Glucose + Maltopentaose in the cytosol. Maltodextrin glucosidase (maltohexaose) (EC 3.2.1.20), encoded by WP_058002837.1 or WP_058005688.1.
- H2O + Maltopentaose → D-Glucose + Maltotetraose in the cytosol. Maltodextrin glucosidase (maltopentaose) (EC 3.2.1.74), encoded by WP_058002837.1 or WP_058005688.1.
- H2O + Maltotetraose → D-Glucose + Maltotriose in the cytosol. Maltodextrin glucosidase (maltotetraose), encoded by WP_058002837.1 or WP_058005688.1.
- H2O + Maltotriose → D-Glucose + Maltose in the cytosol. Maltodextrin glucosidase (maltotriose) (EC 3.2.1.20), encoded by WP_058002837.1 or WP_058005688.1.
- ATP + CoA + Phenylacetic acid → AMP + Phenylacetyl-CoA + Diphosphate in the cytosol. Phenylacetate-CoA ligase (EC 6.2.1.30), encoded by WP_058003402.1.
- H+ + NADPH + O2 + Phenylacetyl-CoA → H2O + NADP+ + Ring 1,2-epoxyphenylacetyl-CoA in the cytosol. Ring 1,2-phenylacetyl-CoA epoxidase (NADPH), no gene assigned.
- Ring 1,2-epoxyphenylacetyl-CoA ⇌ 2-oxepin-2(3H)-ylideneacetyl-CoA in the cytosol. Ring 1,2-epoxyphenylacetyl-CoA isomerase (oxepin-CoA forming), encoded by WP_058003408.1.
- 2-oxepin-2(3H)-ylideneacetyl-CoA + 2 H2O + NADP+ → 3-oxo-5,6-dehydrosuberyl-CoA + 2 H+ + NADPH in the cytosol. Oxepin-CoA hydrolase/ 3-oxo-5,6-dehydrosuberyl-CoA semialdehyde dehydrogenase (NADP+), no gene assigned.
- 3-oxo-5,6-dehydrosuberyl-CoA + CoA → 2,3-dehydroadipyl-CoA + Acetyl-CoA in the cytosol. 3-oxo-5,6-dehydrosuberyl-CoA thiolase (EC 2.3.1.223), encoded by WP_058003408.1 and WP_058003409.1.
- 2,3-dehydroadipyl-CoA + H2O ⇌ (3S)-3-Hydroxyadipyl-CoA in the cytosol. 2,3-dehydroadipyl-CoA hydratase (EC 4.2.1.17), encoded by WP_058002542.1.
- (3S)-3-Hydroxyadipyl-CoA + NAD+ ⇌ H+ + NADH + 3-Oxoadipyl-CoA in the cytosol. 3-hydroxyadipyl-CoA dehydrogenase (NAD+) (EC 1.1.1.35), no gene assigned.
- ATP + D-Tagatose 6-phosphate → ADP + H+ + D-Tagatose 1,6-biphosphate in the cytosol. Phosphofructokinase (EC 2.7.1.56), encoded by WP_058003483.1 or WP_058006647.1.
- 2-Phosphoglycolate + H2O → Glycolate + Phosphate in the cytosol. Phosphoglycolate phosphatase (EC 3.1.3.18), encoded by WP_058002870.1 or WP_058003206.1 or WP_058005462.1 or WP_083498451.1.
- D-Mannose 1-phosphate ⇌ D-Mannose 6-phosphate in the cytosol. Phosphomannomutase (EC 5.4.2.8), encoded by WP_058004928.1.
- H2O + D-Mannose 6-phosphate → D-Mannose + Phosphate in the cytosol. Mannose 6-phosphate phosphatase, encoded by WP_058002779.1 or WP_058006665.1.
- Phosphate + Propanoyl-CoA → CoA + Propanoyl phosphate in the cytosol. Phosphate acetyltransferase (EC 2.3.1.8), encoded by WP_058005768.1.
- H2O + Sucrose → D-Fructose + D-Glucose in the cytosol. Sucrose hydrolyzing enzyme (EC 3.2.1.48), encoded by WP_058002837.1 or WP_058006182.1.
- H2O + Alpha,alpha'-Trehalose 6-phosphate → D-Glucose 6-phosphate + D-Glucose in the cytosol. Trehalose-6-phosphate hydrolase (EC 3.2.1.93), encoded by WP_058003588.1.
- H2O + Uridine → D-Ribose + Uracil in the cytosol. Uridine hydrolase (EC 3.2.2.3), encoded by WP_058004720.1 or WP_058005055.1.
- 4-Methyl-2-oxopentanoate + CoA + Ferredoxin (oxidized form 4:2) ⇌ CO2 + H+ + Isovaleryl-CoA + Ferredoxin (reduced form 4:2) in the cytosol. 4-methyl-2-oxopentaoate dehydrogenase (ferredoxin), no gene assigned.
- (S)-3-Methyl-2-oxopentanoate + CoA + Ferredoxin (oxidized form 4:2) ⇌ CO2 + H+ + 2-Methylbutanoyl-CoA + Ferredoxin (reduced form 4:2) in the cytosol. 3-methyl-2-oxopentanoate dehydrogenase (ferredoxin), no gene assigned.
- D-Xylose ⇌ D-Xylulose in the cytosol. Xylose isomerase (EC 5.3.1.5), encoded by WP_058003473.1.
- ATP + D-Xylulose → ADP + H+ + D-Xylulose 5-phosphate in the cytosol. Xylulokinase (EC 2.7.1.17), encoded by WP_058003474.1.
- L-Ribulose 5-phosphate ⇌ D-Xylulose 5-phosphate in the cytosol. L-ribulose-phosphate 4-epimerase (EC 5.1.3.4), encoded by WP_058006714.1.
- ATP + L-Xylulose → ADP + H+ + L-Xylulose 5-phosphate in the cytosol. L-xylulokinase (EC 2.7.1.53), no gene assigned.
- L-Xylulose 5-phosphate → L-Ribulose 5-phosphate in the cytosol. L-xylulose 5-phosphate 3-epimerase (EC 5.1.3.22), encoded by WP_058006714.1.
- Glycerol 3-phosphate + H2O → Glycerol + Phosphate in the cytosol. Glycerol-3-phosphatase (EC 3.1.3.21), encoded by WP_058006665.1.
- ATP + Glycerol → ADP + Glycerol 3-phosphate + H+ in the cytosol. Glycerol kinase (EC 2.7.1.30), encoded by WP_058003036.1.

Subsystem: Alternate Carbon Metabolism